EMBL GEMs Bacillus humi DSM 16318: Alternate Carbon Metabolism
Organism: Bacillus humi DSM 16318
106 reactions and 98 genes.
The model file names no subsystems; reactions are grouped by the subsystem or pathway that their identifiers have in BiGG, VMH, KEGG or MetaCyc, so a group may be only a fragment of its pathway.

1. 2-dehydro-D-gluconate reductase (NADH) (2DGLCNRx)
   H+ + NADH + 2-Dehydro-D-gluconate -> D-Gluconate + NAD+  (cytosol)
   Genes: WP_057999010.1

2. 5-dehydro-D-gluconate reductase (5DGLCNR), EC 1.1.1.69
   5-Dehydro-D-gluconate + H+ + NADPH <-> D-Gluconate + NADP+  (cytosol)
   Genes: WP_057997672.1

3. Gluconokinase (GNK), EC 2.7.1.12
   ATP + D-Gluconate -> 6-Phospho-D-gluconate + ADP + H+  (cytosol)
   Genes: WP_083497474.1

4. 2-dehydro-D-gluconate reductase (NADPH) (2DGLCNRy), EC 1.1.1.215
   H+ + NADPH + 2-Dehydro-D-gluconate -> D-Gluconate + NADP+  (cytosol)
   Genes: WP_057999010.1

5. 2hh24dd hydratase (2HH24DDH1)
   H2O + 2-Hydroxyhepta-2-4-dienedioate -> 2,4-Dihydroxyhept-2-enedioate  (cytosol)
   Genes: WP_057996685.1

6. 2,4-dihydroxyhept-2-ene-1,7-dioic acid aldolase (DHEDAA), EC 4.1.2.52
   2,4-Dihydroxyhept-2-enedioate -> Pyruvate + Succinic semialdehyde  (cytosol)
   Genes: WP_057997288.1

7. 2-dehydro-3-deoxy-6-phosphogalactonate aldolase (DDPGALA), EC 4.1.2.55
   2-Dehydro-3-deoxy-D-galactonate 6-phosphate <-> Glyceraldehyde 3-phosphate + Pyruvate  (cytosol)

8. Tagatose-bisphosphate aldolase (TGBPA), EC 4.1.2.40
   D-Tagatose 1,6-biphosphate <-> Dihydroxyacetone phosphate + Glyceraldehyde 3-phosphate  (cytosol)

9. Alkaline phosphatase (ALKP), EC 3.1.3.2
   Dihydroxyacetone phosphate + H2O -> Dihydroxyacetone + Phosphate  (cytosol)
   Genes: WP_057999161.1

10. L-fuculose 1-phosphate aldolase (FCLPA), EC 4.1.2.17
   L-Fuculose 1-phosphate <-> Dihydroxyacetone phosphate + L-Lactaldehyde  (cytosol)
   Genes: WP_057998933.1

11. Lactaldehyde dehydrogenase (LCADi), EC 1.2.1.22
   H2O + L-Lactaldehyde + NAD+ -> 2 H+ + L-Lactate + NADH  (cytosol)
   Genes: WP_057996649.1 or WP_058000460.1 or WP_083497257.1

12. Lacaldehyde reductase (S-propane-1,2-diol forming) (LCARS), EC 1.1.1.77
   H+ + L-Lactaldehyde + NADH <-> (S)-Propane-1,2-diol + NAD+  (cytosol)
   Genes: WP_057996652.1

13. Methylisocitrate lyase (MCITL2), EC 4.1.3.30
   Methylisocitrate <-> Pyruvate + Succinate  (cytosol)
   Genes: WP_057996302.1

14. Propanoyl-CoA: succinate CoA-transferase (PPCSCT), EC 2.8.3.1
   Propanoyl-CoA + Succinate -> Propionate (n-C3:0) + Succinyl-CoA  (cytosol)
   Genes: WP_057998441.1

15. Acetate-CoA ligase (ADP-forming) (ACCOAL), EC 6.2.1.13
   ATP + CoA + Propionate (n-C3:0) -> ADP + Phosphate + Propanoyl-CoA  (cytosol)
   Genes: WP_057997172.1

16. 2-methylcitrate synthase (MCITS), EC 2.3.3.5
   H2O + Oxaloacetate + Propanoyl-CoA -> 2-Methylcitrate + CoA + H+  (cytosol)

17. Pyruvate synthase (POR3b)
   2-Oxobutanoate + CoA + Ferredoxin (oxidized form 4:2) <-> CO2 + H+ + Propanoyl-CoA + Ferredoxin (reduced form 4:2)  (cytosol)

18. 4-methyl-2-oxopentaoate dehydrogenase (ferredoxin) (VOR1b)
   4-Methyl-2-oxopentanoate + CoA + Ferredoxin (oxidized form 4:2) <-> CO2 + H+ + Isovaleryl-CoA + Ferredoxin (reduced form 4:2)  (cytosol)

19. Phosphate acetyltransferase (PTA2), EC 2.3.1.8
   Phosphate + Propanoyl-CoA -> CoA + Propanoyl phosphate  (cytosol)
   Genes: WP_057998143.1

20. Propionate kinase (PPAKr), EC 2.7.2.15
   ADP + Propanoyl phosphate <-> ATP + Propionate (n-C3:0)  (cytosol)
   Genes: WP_057999426.1

21. Methylmalonyl-CoA mutase (MMM)
   Succinyl-CoA -> (S)-Methylmalonyl-CoA  (cytosol)
   Genes: WP_057997552.1

22. Methylmalonyl-CoA decarboxylase (MMCD), EC 4.1.1.9
   H+ + (S)-Methylmalonyl-CoA -> CO2 + Propanoyl-CoA  (cytosol)

23. Methylmalonyl-CoA epimerase (MME), EC 5.1.99.1
   (R)-Methylmalonyl-CoA <-> (S)-Methylmalonyl-CoA  (cytosol)
   Genes: WP_057997547.1

24. Methylmalonyl-CoA mutase (MMM2), EC 5.4.99.2
   Succinyl-CoA -> (R)-Methylmalonyl-CoA  (cytosol)
   Genes: WP_057997552.1 or (WP_057997552.1 and WP_083497260.1)

25. Arbutin 6-phosphate glucohydrolase (AB6PGH), EC 3.2.1.86
   Arbutin 6-phosphate + H2O -> D-Glucose 6-phosphate + Hydroquinone  (cytosol)
   Genes: WP_057998054.1

26. Phosphoglucomutase (PGMT), EC 5.4.2.5
   D-Glucose 1-phosphate <-> D-Glucose 6-phosphate  (cytosol)
   Genes: WP_058000503.1

27. Acetyl-CoA:acetoacetyl-CoA transferase (ACACCT), EC 2.8.3.8
   Acetoacetate + Acetyl-CoA -> Acetoacetyl-CoA + Acetate  (cytosol)
   Genes: WP_057997600.1 and WP_057998278.1

28. Alcohol dehydrogenase (methanol) (ALCD1), EC 1.1.1.244
   Methanol + NAD+ <-> Formaldehyde + H+ + NADH  (cytosol)
   Genes: WP_057999745.1

29. Alcohol dehydrogenase (glycerol) (ALCD19), EC 1.1.1.72
   D-Glyceraldehyde + H+ + NADH <-> Glycerol + NAD+  (cytosol)
   Genes: WP_057999745.1

30. Glycerol dehydrogenase (GLYCDx), EC 1.1.1.6
   Glycerol + NAD+ -> Dihydroxyacetone + H+ + NADH  (cytosol)
   Genes: WP_057999954.1

31. Glycerol kinase (GLYK), EC 2.7.1.30
   ATP + Glycerol -> ADP + Glycerol 3-phosphate + H+  (cytosol)
   Genes: WP_057996185.1

32. Glycerol-3-phosphatase (G3PT), EC 3.1.3.21
   Glycerol 3-phosphate + H2O -> Glycerol + Phosphate  (cytosol)
   Genes: WP_057998057.1

33. Alcohol dehydrogenase (butanol) (ALCD4), EC 1.1.1, 1.1.1.-
   NAD+ + Butanol <-> Butanal + H+ + NADH  (cytosol)
   Genes: WP_057999745.1 or WP_083497257.1

34. Aldehyde dehydrogenase (butanal, NAD) (ALDD4)
   Butanal + H2O + NAD+ -> Butyrate (n-C4:0) + 2 H+ + NADH  (cytosol)
   Genes: WP_057996649.1 or WP_058000460.1

35. Acetyl-CoA:butyrate-CoA transferase (BUTCT), EC 2.8.3.8
   Acetyl-CoA + Butyrate (n-C4:0) -> Acetate + Butanoyl-CoA  (cytosol)
   Genes: WP_057997600.1 and WP_057998278.1

36. Fatty acid oxidation (Butanoyl-CoA ) (FAO4)
   Butanoyl-CoA + FAD + H2O + NAD+ -> Acetoacetyl-CoA + FADH2 + H+ + NADH  (cytosol)

37. Allantoate amidohydrolase (ALLTAMH), EC 3.5.3.9
   Allantoate + 2 H+ + 2 H2O -> CO2 + 2 Ammonium + (-)-Ureidoglycolate  (cytosol)
   Genes: WP_083497268.1

38. Altronate hydrolase (ALTRH), EC 4.2.1.7
   D-Altronate -> 2-Dehydro-3-deoxy-D-gluconate + H2O  (cytosol)
   Genes: WP_058000188.1 or WP_058000189.1

39. 2-dehydro-3-deoxygluconokinase (DDGLK), EC 2.7.1.45
   2-Dehydro-3-deoxy-D-gluconate + ATP -> 2-Dehydro-3-deoxy-D-gluconate 6-phosphate + ADP + H+  (cytosol)
   Genes: WP_057998921.1 or WP_057999640.1

40. N-acetyl-D-mannosamine kinase (AMANK), EC 2.7.1.60
   N-Acetyl-D-mannosamine + ATP -> N-Acetyl-D-mannosamine 6-phosphate + ADP + H+  (cytosol)
   Genes: WP_057999138.1

41. N-acetylmannosamine 6-phosphate epimerase (AMANAPEr), EC 5.1.3.9
   N-Acetyl-D-mannosamine 6-phosphate <-> N-Acetyl-D-glucosamine 6-phosphate  (cytosol)

42. N-acetylglucosamine-6-phosphate deacetylase (AGDC), EC 3.5.1.25
   N-Acetyl-D-glucosamine 6-phosphate + H2O -> Acetate + D-Glucosamine 6-phosphate  (cytosol)
   Genes: WP_057997754.1 or WP_057999268.1 or WP_057999928.1

43. Glucosamine-6-phosphate deaminase (G6PDA), EC 3.5.99.6
   D-Glucosamine 6-phosphate + H2O -> D-Fructose 6-phosphate + Ammonium  (cytosol)
   Genes: WP_057997751.1 or WP_057999927.1

44. D-fructose 6-phosphate phosphatase (F6PP)
   D-Fructose 6-phosphate + H2O -> D-Fructose + Phosphate  (cytosol)
   Genes: WP_057998057.1

45. Hexokinase (D-fructose:ATP) (HEX7), EC 2.7.1.4
   ATP + D-Fructose -> ADP + D-Fructose 6-phosphate + H+  (cytosol)
   Genes: WP_057997737.1 or WP_057998085.1

46. Mannose-6-phosphate isomerase (MAN6PI), EC 5.3.1.8
   D-Mannose 6-phosphate <-> D-Fructose 6-phosphate  (cytosol)
   Genes: WP_057996125.1 or WP_057997736.1

47. Sorbitol-6-phosphate dehydrogenase (SBTPD), EC 1.1.1.140
   NAD+ + D-Sorbitol 6-phosphate <-> D-Fructose 6-phosphate + H+ + NADH  (cytosol)
   Genes: WP_057998928.1

48. Xylose isomerase (XYLI2), EC 5.3.1.5
   D-Glucose <-> D-Fructose  (cytosol)
   Genes: WP_057999556.1

49. L-fucose isomerase (ARABDI), EC 5.3.1.3
   D Arabinose <-> D-Ribulose  (cytosol)
   Genes: WP_057998935.1 or WP_057999883.1

50. L-arabinose isomerase (ARAI), EC 5.3.1.4
   L-Arabinose <-> L-Ribulose  (cytosol)
   Genes: WP_057997729.1

51. L-ribulokinase (L-ribulose) (RBK_L1), EC 2.7.1.16
   ATP + L-Ribulose -> ADP + H+ + L-Ribulose 5-phosphate  (cytosol)
   Genes: WP_057997727.1 or WP_057999067.1

52. L-ribulose-phosphate 4-epimerase (RBP4E), EC 5.1.3.4
   L-Ribulose 5-phosphate <-> D-Xylulose 5-phosphate  (cytosol)
   Genes: WP_057997728.1 or WP_057998933.1

53. 6-phospho-beta-glucosidase (BGLA1)
   H2O + 6pgg c -> D-Glucose 6-phosphate + D-Glucose  (cytosol)
   Genes: WP_057998054.1

54. 3,5-cyclic-nucleotide phosphodiesterase (CDGUNPD)
   H2O + Cyclic diguanosine monophosphate -> H+ + 5-Phosphoguanylyl(3->5)guanosine  (cytosol)
   Genes: WP_057996750.1 or WP_057997341.1 or WP_057997740.1 or WP_057997947.1 or WP_057998183.1 or WP_057998355.1 or WP_057999977.1 or WP_083497160.1 or WP_083497325.1

55. Cytidine hydrolase (CYTDH), EC 3.2.2.8
   Cytidine + H2O -> Cytosine + D-Ribose  (cytosol)
   Genes: WP_057996582.1 or WP_057997683.1

56. Ribokinase (RBK), EC 2.7.1.15
   ATP + D-Ribose -> ADP + H+ + Alpha-D-Ribose 5-phosphate  (cytosol)
   Genes: WP_057997682.1

57. Phosphopentomutase (PPM), EC 5.4.2, 5.4.2.2, 5.4.2.7
   Alpha-D-Ribose 1-phosphate <-> Alpha-D-Ribose 5-phosphate  (cytosol)
   Genes: WP_057997493.1

58. Ribose 5-phosphate phosphatase (R5PP)
   H2O + Alpha-D-Ribose 5-phosphate -> Phosphate + D-Ribose  (cytosol)
   Genes: WP_057998057.1

59. Deoxyribokinase (DRBK), EC 2.7.1.15
   ATP + Deoxyribose -> 2-Deoxy-D-ribose 5-phosphate + ADP + H+  (cytosol)

60. Deoxyribose-phosphate aldolase (DRPA), EC 4.1.2.4
   2-Deoxy-D-ribose 5-phosphate -> Acetaldehyde + Glyceraldehyde 3-phosphate  (cytosol)
   Genes: WP_057998714.1

61. Aldehyde dehydrogenase (acetaldehyde, NAD) (ALDD2x), EC 1.2.1.5
   Acetaldehyde + H2O + NAD+ -> Acetate + 2 H+ + NADH  (cytosol)
   Genes: WP_057996277.1 or WP_057996649.1 or WP_057999761.1 or WP_058000460.1

62. Phosphopentomutase 2 (deoxyribose) (PPM2), EC 5.4.2.7
   2-Deoxy-D-ribose 1-phosphate <-> 2-Deoxy-D-ribose 5-phosphate  (cytosol)
   Genes: WP_057997493.1

63. L-fucose isomerase (FCI), EC 5.3.1.3
   L-Fucose <-> L-fuculose  (cytosol)
   Genes: WP_057998935.1

64. L-fuculokinase (FCLK), EC 2.7.1.51
   ATP + L-fuculose -> ADP + L-Fuculose 1-phosphate + H+  (cytosol)

65. Beta-fructofuranosidase (FFSD), EC 3.2.1.26
   H2O + Sucrose 6-phosphate -> D-Fructose + D-Glucose 6-phosphate  (cytosol)
   Genes: WP_057998084.1

66. Formyl-CoA Transferase (FORCT), EC 2.8.3.16
   Formyl-CoA + Oxalate <-> Formate + Oxalyl-CoA  (cytosol)
   Genes: WP_058000233.1

67. Galactarate dehydratase (GALCTD), EC 4.2.1.42
   D-Galactarate -> 5-Dehydro-4-deoxy-D-glucarate + H2O  (cytosol)
   Genes: WP_058000189.1

68. 5-dehydro-4-deoxyglucarate aldolase (GLCRAL), EC 4.1.2.20
   5-Dehydro-4-deoxy-D-glucarate -> 2-Hydroxy-3-oxopropanoate + Pyruvate  (cytosol)
   Genes: WP_057997288.1

69. Hydroxypyruvate isomerase (HPYRI), EC 5.3.1.22
   Hydroxypyruvate <-> 2-Hydroxy-3-oxopropanoate  (cytosol)
   Genes: WP_057998918.1

70. L-galactonate oxidoreductase (GALCTLO), EC 1.1.1.
   L-Galactonate + NAD+ -> H+ + NADH + D-Tagaturonate  (cytosol)
   Genes: WP_083497266.1

71. Glucuronate isomerase (D-galacturonate) (GUI2), EC 5.3.1.12
   D-Galacturonate <-> D-Tagaturonate  (cytosol)
   Genes: WP_057999653.1

72. Tagaturonate reductase (TAGURr), EC 1.1.1.58
   D-Altronate + NAD+ <-> H+ + NADH + D-Tagaturonate  (cytosol)

73. Galactonate dehydratase (GALCTND), EC 4.2.1.6
   D-Galactonate -> 2-Dehydro-3-deoxy-D-galactonate + H2O  (cytosol)
   Genes: WP_057998383.1

74. 2-dehydro-3-deoxygalactonokinase (DDGALK), EC 2.7.1.58
   2-Dehydro-3-deoxy-D-galactonate + ATP -> 2-Dehydro-3-deoxy-D-galactonate 6-phosphate + ADP + H+  (cytosol)

75. Galactitol-1-phosphate dehydrogenase (GLTPD), EC 1.1.1.251, 1.1.1.
   Galactitol 1-phosphate + NAD+ <-> H+ + NADH + D-Tagatose 6-phosphate  (cytosol)
   Genes: WP_057998917.1 or WP_083497267.1

76. Phosphofructokinase (PFK_2), EC 2.7.1.56
   ATP + D-Tagatose 6-phosphate -> ADP + H+ + D-Tagatose 1,6-biphosphate  (cytosol)
   Genes: WP_057999446.1

77. Glucuronate isomerase (D-glucuronate) (GUI1), EC 5.3.1.12
   D-Glucuronate <-> D-Fructuronate  (cytosol)
   Genes: WP_057999653.1

78. L-gulonate reductase (GULNLR), EC 1.1.1.380
   2 NAD+ + L-gulonate -> D-Fructuronate + 2 NADH  (cytosol)

79. 3-hydroxyadipyl-CoA dehydrogenase (NAD+) (HADPCOADH3), EC 1.1.1.35
   (3S)-3-Hydroxyadipyl-CoA + NAD+ <-> H+ + NADH + 3-Oxoadipyl-CoA  (cytosol)
   Genes: WP_057999604.1

80. Hydroxypyruvate reductase (NADH) (HPYRRx), EC 1.1.1.81
   H+ + Hydroxypyruvate + NADH -> (R)-Glycerate + NAD+  (cytosol)
   Genes: WP_057997668.1 or WP_057999010.1 or WP_058000087.1

81. Hydroxypyruvate reductase (NADPH) (HPYRRy), EC 1.1.1.81
   H+ + Hydroxypyruvate + NADPH -> (R)-Glycerate + NADP+  (cytosol)
   Genes: WP_057999010.1

82. Acetyl-CoA:hexanoate-CoA transferase (HXCT), EC 2.8.3.8
   Acetyl-CoA + Hexanoate (n-C6:0) -> Acetate + Hexanoyl-CoA (n-C6:0CoA)  (cytosol)
   Genes: WP_057997600.1 and WP_057998278.1

83. L-idonate 5-dehydrogenase (IDOND), EC 1.1.1.366
   5-Dehydro-D-gluconate + H+ + NADH <-> L-Idonate + NAD+  (cytosol)

84. Ketoinositol reductase (INOSR)
   Myo-Inositol + NADP+ <-> H+ + NADPH + 2-Inosose  (cytosol)
   Genes: WP_058000512.1 or WP_083497278.1

85. B-galactosidase (LACZ), EC 3.2.1.23
   H2O + Lactose -> D-Galactose + D-Glucose  (cytosol)
   Genes: WP_058000387.1

86. Galactokinase (GALKr), EC 2.7.1.6
   ATP + D-Galactose <-> ADP + Alpha-D-Galactose 1-phosphate + H+  (cytosol)
   Genes: WP_057997862.1

87. Malate decarboxylating oxidoreductase (decarboxylating) (MALDDH), EC 1.1.1.83
   D-Malate + NAD+ -> CO2 + NADH + Pyruvate  (cytosol)
   Genes: WP_058000419.1

88. Maltodextrin glucosidase (maltoheptaose) (MLTG5), EC 3.2.1.20
   H2O + Maltoheptaose -> D-Glucose + Maltohexaose  (cytosol)
   Genes: WP_083497313.1

89. Maltodextrin glucosidase (maltohexaose) (MLTG4), EC 3.2.1.20
   H2O + Maltohexaose -> D-Glucose + Maltopentaose  (cytosol)
   Genes: WP_083497313.1

90. Maltodextrin glucosidase (maltopentaose) (MLTG3), EC 3.2.1.74
   H2O + Maltopentaose -> D-Glucose + Maltotetraose  (cytosol)
   Genes: WP_083497313.1

91. Maltodextrin glucosidase (maltotetraose) (MLTG2)
   H2O + Maltotetraose -> D-Glucose + Maltotriose  (cytosol)
   Genes: WP_083497313.1

92. Maltodextrin glucosidase (maltotriose) (MLTG1), EC 3.2.1.20
   H2O + Maltotriose -> D-Glucose + Maltose  (cytosol)
   Genes: WP_083497313.1

93. 2-oxopent-4-enoate hydratase (OP4ENH), EC 4.2.1.80
   H2O + 2-Oxopent-4-enoate -> 4-Hydroxy-2-oxopentanoate  (cytosol)
   Genes: WP_057996685.1

94. 4-hydroxy-2-oxopentanoate aldolase (HOPNTAL), EC 4.1.3.39
   4-Hydroxy-2-oxopentanoate -> Acetaldehyde + Pyruvate  (cytosol)
   Genes: WP_057996687.1

95. Phosphoglycolate phosphatase (PGLYCP), EC 3.1.3.18
   2-Phosphoglycolate + H2O -> Glycolate + Phosphate  (cytosol)
   Genes: WP_057996962.1 or WP_057998256.1 or WP_057999136.1 or WP_057999289.1

96. Phosphomannomutase (PMANM), EC 5.4.2.8
   D-Mannose 1-phosphate <-> D-Mannose 6-phosphate  (cytosol)
   Genes: WP_057996187.1

97. Mannose 6-phosphate phosphatase (MN6PP)
   H2O + D-Mannose 6-phosphate -> D-Mannose + Phosphate  (cytosol)
   Genes: WP_057998057.1 or WP_057999007.1

98. Sucrose hydrolyzing enzyme (SUCR), EC 3.2.1.48
   H2O + Sucrose -> D-Fructose + D-Glucose  (cytosol)
   Genes: WP_083497313.1

99. Trehalose-6-phosphate hydrolase (TRE6PH), EC 3.2.1.93
   H2O + Alpha,alpha'-Trehalose 6-phosphate -> D-Glucose 6-phosphate + D-Glucose  (cytosol)
   Genes: WP_057998338.1 or WP_083497313.1

100. Alpha,alpha-trehalase (TREH), EC 3.2.1.28
   H2O + Trehalose -> 2 D-Glucose  (cytosol)

101. UDPglucose 4-epimerase (UDPG4E), EC 5.1.3.2
   UDPglucose <-> UDPgalactose  (cytosol)
   Genes: WP_057996499.1 or WP_057997771.1 or WP_057997863.1 or WP_057998118.1 or WP_083497360.1

102. Uridine hydrolase (URIH), EC 3.2.2.3
   H2O + Uridine -> D-Ribose + Uracil  (cytosol)
   Genes: WP_057996582.1 or WP_057997683.1

103. Xylose isomerase (XYLI1), EC 5.3.1.5
   D-Xylose <-> D-Xylulose  (cytosol)
   Genes: WP_057999556.1

104. Xylulokinase (XYLK), EC 2.7.1.17
   ATP + D-Xylulose -> ADP + H+ + D-Xylulose 5-phosphate  (cytosol)
   Genes: WP_057999557.1

105. L-xylulokinase (XYLK2), EC 2.7.1.53
   ATP + L-Xylulose -> ADP + H+ + L-Xylulose 5-phosphate  (cytosol)

106. L-xylulose 5-phosphate 3-epimerase (X5PL3E), EC 5.1.3.22
   L-Xylulose 5-phosphate -> L-Ribulose 5-phosphate  (cytosol)
   Genes: WP_057997728.1

Genes: WP_057999010.1, WP_057996685.1, WP_057997672.1, WP_057998054.1, WP_057997600.1, WP_057998278.1, WP_057997172.1, WP_057997754.1, WP_057999268.1, WP_057999928.1, WP_057999745.1, WP_083497257.1, WP_057996277.1, WP_057996649.1, WP_057999761.1, WP_058000460.1, WP_057999161.1, WP_083497268.1, WP_058000188.1, WP_058000189.1, WP_057999138.1, WP_057998935.1, WP_057999883.1, WP_057997729.1, WP_057996750.1, WP_057997341.1, WP_057997740.1, WP_057997947.1, WP_057998183.1, WP_057998355.1, WP_057999977.1, WP_083497160.1, WP_083497325.1, WP_057996582.1, WP_057997683.1, WP_057998921.1, WP_057999640.1, WP_057997288.1, WP_057998714.1, WP_057998057.1, WP_057998933.1, WP_057998084.1, WP_058000233.1, WP_057997751.1, WP_057999927.1, WP_083497266.1, WP_057998383.1, WP_057997862.1, WP_057998917.1, WP_083497267.1, WP_057999954.1, WP_057996185.1, WP_083497474.1, WP_057999653.1, WP_057999604.1, WP_057997737.1, WP_057998085.1, WP_057996687.1, WP_057998918.1, WP_057997668.1, WP_058000087.1, WP_058000512.1, WP_083497278.1, WP_058000387.1, WP_057996652.1, WP_058000419.1, WP_057996125.1, WP_057997736.1, WP_057996302.1, WP_083497313.1, WP_057997547.1, WP_057997552.1, WP_083497260.1, WP_057999007.1, WP_057999446.1, WP_057996962.1, WP_057998256.1, WP_057999136.1, WP_057999289.1, WP_058000503.1, WP_057996187.1, WP_057999426.1, WP_057998441.1, WP_057997493.1, WP_057998143.1, WP_057997682.1, WP_057997727.1, WP_057999067.1, WP_057997728.1, WP_057998928.1, WP_057998338.1, WP_057996499.1, WP_057997771.1, WP_057997863.1, WP_057998118.1, WP_083497360.1, WP_057999556.1, WP_057999557.1